A KEGG organism pathway
Organism: Shewanella baltica OS195 (Prokaryotes > Bacteria > other Gammaproteobacteria > Shewanella)
The steps and any description are KEGG's general ones. This genome's genes are matched to them by orthology.

Reaction sequence 1 (genes listed for only part of it):
1. Pyruvate => (R)-2-Methylmalate. Reaction R07399. No gene is listed for this step.
2. (R)-2-Methylmalate <=> 2-Methylmaleate. (R)-2-Methylmalate <=> 2-Methylmaleate + H2O (R03896, EC 4.2.1.35). Catalysed by 3-isopropylmalate/(R)-2-methylmalate dehydratase large subunit: Sbal195_0399; 3-isopropylmalate/(R)-2-methylmalate dehydratase small subunit: Sbal195_0400.
3. 2-Methylmaleate <=> D-erythro-3-Methylmalate. 2-Methylmaleate + H2O <=> D-erythro-3-Methylmalate (R03898, EC 4.2.1.35). Catalysed by 3-isopropylmalate/(R)-2-methylmalate dehydratase large subunit: Sbal195_0399; 3-isopropylmalate/(R)-2-methylmalate dehydratase small subunit: Sbal195_0400.
4. D-erythro-3-Methylmalate <=> 2-Oxobutanoate. 2-Oxobutanoate + CO2 + NADH + H+ <=> D-erythro-3-Methylmalate + NAD+ (R00994, EC 1.1.1.85). Catalysed by 3-isopropylmalate dehydrogenase: Sbal195_0398.

Further reactions:
  Pyruvate => (S)-2-Acetolactate. (S)-2-Acetolactate + CO2 <=> 2 Pyruvate (R00226, EC 2.2.1.6). Catalysed by acetolactate synthase I/II/III large subunit: Sbal195_2490, Sbal195_4128; acetolactate synthase I/III small subunit: Sbal195_2491; acetolactate synthase II small subunit: Sbal195_4127.
  Itaconate <=> Itaconyl-CoA. ATP + Itaconate + CoA <=> ADP + Orthophosphate + Itaconyl-CoA (R02404, EC 6.2.1.5). Catalysed by succinyl-CoA synthetase alpha subunit: Sbal195_2625; succinyl-CoA synthetase beta subunit: Sbal195_2626.

The pathway described above: C5-Branched dibasic acid metabolism - Shewanella baltica OS195
KEGG pathway sbn00660
Class: Metabolism > Carbohydrate metabolism
